MapMan bin: Photosynthesis > photophosphorylation > cytochrome b6/f complex > assembly > CCS cytochrome f/c6 maturation system (system II) > assembly factor (Ccs5/CcdA)
Species: Oryza brachyantha
Database: MapMan bin assignment (PLAZA 5.0)
Identifier: 1.1.2.9.2.3
Parent bin: Photosynthesis > photophosphorylation > cytochrome b6/f complex > assembly > CCS cytochrome f/c6 maturation system (system II)

Genes assigned to this bin (4):
LOC102718042, OB11G12040, OB0290G10010, OB0083G10010
